XMP biosynthesis via salvage pathway in Bifidobacterium margollesii

Class: Purine metabolism. Proteins placed by automatic annotation (unreviewed entries).

Sub-pathway: XMP from xanthine
Step 1 of 1: xanthine phosphoribosyltransferase (EC 2.4.2.22). Genes: xpt (Uis1B_2085, A0A2N5J793)
  XMP + diphosphate = xanthine + 5-phospho-alpha-D-ribose 1-diphosphate [RHEA:10800]
